# Teichoic acid biosynthesis - Komagataeibacter europaeus
KEGG pathway keu00552
Organism: Komagataeibacter europaeus (Prokaryotes > Bacteria > Alphaproteobacteria > Komagataeibacter)
Genes are placed on KEGG's reference pathway by orthology. The organism may not use every step.
Only part of this genome's gene assignments is listed here.
Class: Metabolism > Glycan biosynthesis and metabolism

Reactions
  di-trans,poly-cis-Undecaprenyl diphosphate => di-trans,poly-cis-Undecaprenyl phosphate. di-trans,poly-cis-Undecaprenyl diphosphate + H2O <=> di-trans,poly-cis-Undecaprenyl phosphate + Orthophosphate (R05627, EC 3.6.1.27). Catalysed by undecaprenyl-diphosphatase: bacA (S101446_01103).
